2-deoxy-D-ribose 1-phosphate degradation in Ceratitis capitata

Class: Carbohydrate degradation. Proteins placed by automatic annotation (unreviewed entries).

Sub-pathway: D-glyceraldehyde 3-phosphate and acetaldehyde from 2-deoxy-alpha-D-ribose 1-phosphate
Step 2 of 2: deoxyribose-phosphate aldolase (EC 4.1.2.4). Genes: DEOC (W8C5T2)
  2-deoxy-D-ribose 5-phosphate = D-glyceraldehyde 3-phosphate + acetaldehyde [RHEA:12821]
